Phytohormone action > signalling peptides > NCRP (non-cysteine-rich-peptide) category > GLV/RGF/CLEL-peptide activity > RGF-peptide receptor (RGFR)
Brachypodium distachyon, MapMan bin assignment (PLAZA 5.0)

Identifier: 11.10.1.8.2
Parent bin: Phytohormone action > signalling peptides > NCRP (non-cysteine-rich-peptide) category > GLV/RGF/CLEL-peptide activity

Genes assigned to this bin (6):
LOC100823273, LOC100823763, LOC100838979, LOC100840570, LOC100843123, LOC100846260
